Chorismate biosynthesis in Couchioplanes caeruleus subsp. caeruleus

Class: Metabolic intermediate biosynthesis. Proteins placed by automatic annotation (unreviewed entries).

Sub-pathway: chorismate from D-erythrose 4-phosphate and phosphoenolpyruvate
Step 1 of 7: 3-deoxy-7-phosphoheptulonate synthase (EC 2.5.1.54). Genes: BG844_28805 (A0A1K0GJB7), BG844_19060 (A0A1K0GKB0)
  D-erythrose 4-phosphate + phosphoenolpyruvate + H2O = 7-phospho-2-dehydro-3-deoxy-D-arabino-heptonate + phosphate [RHEA:14717]
Step 2 of 7: 3-dehydroquinate synthase (EC 4.2.3.4). Genes: aroB (BG844_24590, A0A1K0GR51)
  7-phospho-2-dehydro-3-deoxy-D-arabino-heptonate = 3-dehydroquinate + phosphate [RHEA:21968]
Step 3 of 7: 3-dehydroquinate dehydratase (EC 4.2.1.10). Genes: aroQ (BG844_24595, A0A1K0GL47)
  3-dehydroquinate = 3-dehydroshikimate + H2O [RHEA:21096]
Step 5 of 7: shikimate kinase (EC 2.7.1.71). Genes: aroK (BG844_24580, A0A1K0FFV1)
  shikimate + ATP = 3-phosphoshikimate + ADP + H(+) [RHEA:13121]
Step 6 of 7: 3-phosphoshikimate 1-carboxyvinyltransferase (EC 2.5.1.19). Genes: aroA (BG844_29940, A0A1K0GF60)
  3-phosphoshikimate + phosphoenolpyruvate = 5-O-(1-carboxyvinyl)-3-phosphoshikimate + phosphate [RHEA:21256]
Step 7 of 7: chorismate synthase (EC 4.2.3.5). Genes: aroC (BG844_24575, A0A1K0FG69)
  5-O-(1-carboxyvinyl)-3-phosphoshikimate = chorismate + phosphate [RHEA:21020]
